L-phenylalanine degradation in Aspergillus steynii IBT 23096

Class: Amino-acid degradation. Proteins placed by automatic annotation (unreviewed entries).

Sub-pathway: acetoacetate and fumarate from L-phenylalanine
Step 6 of 6: fumarylacetoacetase (EC 3.7.1.2). Genes: P170DRAFT_456911 (A0A2I2G669), P170DRAFT_506921 (A0A2I2GGL8), P170DRAFT_433082 (A0A2I2GRS2)
  4-fumarylacetoacetate + H2O = acetoacetate + fumarate + H(+) [RHEA:10244]

Not placed at a step:
Other members. Genes: P170DRAFT_360752 (A0A2I2G3Q3), P170DRAFT_346030 (A0A2I2GPT8), P170DRAFT_421613 (A0A2I2GQ27), P170DRAFT_347003 (A0A2I2GQP7), P170DRAFT_422098 (A0A2I2GRQ3), P170DRAFT_375353 (A0A2I2GRS1)
